Selenocompound metabolism - Mycovorax composti
KEGG pathway cbam00450
Organism: Mycovorax composti (Prokaryotes > Bacteria > Bacteroidota > Mycovorax)
Genes are placed on KEGG's reference pathway by orthology. The organism may not use every step.
Only part of this genome's gene assignments is listed here.
Class: Metabolism > Metabolism of other amino acids

Reactions
- L-Selenocysteine => L-Alanine + Hydrogen selenide. L-Selenocysteine + Reduced acceptor <=> Hydrogen selenide + L-Alanine + Acceptor (R03599, EC 4.4.1.16). Catalysed by cysteine desulfurase / selenocysteine lyase: csd (PIECOFPK_01918).
- Selenate => Adenylyl selenate. ATP + Selenate <=> Diphosphate + Adenylyl selenate (R04929, EC 2.7.7.4). Catalysed by sulfate adenylyltransferase subunit 1: cysNC (PIECOFPK_00886); sulfate adenylyltransferase subunit 2: cysD (PIECOFPK_00885).
- Selenohomocysteine => L-Selenomethionine. Selenohomocysteine + 5-Methyltetrahydropteroyltri-L-glutamate <=> L-Selenomethionine + Tetrahydropteroyltri-L-glutamate (R09365, EC 2.1.1.13). Catalysed by 5-methyltetrahydrofolate--homocysteine methyltransferase: metH_2 (PIECOFPK_00897).
- L-Selenomethionine => Selenomethionyl-tRNA(Met). ATP + L-Selenomethionine + tRNA(Met) <=> AMP + Diphosphate + Selenomethionyl-tRNA(Met) (R04773, EC 6.1.1.10). Catalysed by methionyl-tRNA synthetase: metG (PIECOFPK_00260).
- Selenite => Hydrogen selenide. Hydrogen selenide + 3 NADP+ + 3 H2O <=> Selenite + 3 NADPH + 5 H+ (R03596, EC 1.8.1.9). Catalysed by thioredoxin reductase (NADPH): trxB (PIECOFPK_02639).
- Methylselenic acid => Methaneselenol. 2 NADPH + 2 H+ + Methylselenic acid <=> 2 NADP+ + 2 H2O + Methaneselenol (R09372, EC 1.8.1.9). Catalysed by thioredoxin reductase (NADPH): trxB.
